Organism: Triticum aestivum
Source: MapMan bin assignment (PLAZA 5.0)

Subunit U2AF1/U2AF35 (8):
LOC123104186, LOC123061714, LOC123121943, LOC123070314, TraesCS1D03G0942400, TraesCS1A03G0969400, LOC123145919, LOC123078766

Large subunit U2AF2/U2AF65 (9):
- LOC123086149 (splicing factor U2af large subunit A)
- LOC123086232 (splicing factor U2af large subunit B-like)
- LOC123091820 (splicing factor U2af large subunit A)
- LOC123097035 (splicing factor U2af large subunit A)
- LOC123122652 (splicing factor U2af large subunit A-like)
- LOC123172605 (splicing factor U2af large subunit B)
- LOC780665 (splicing factor U2af large subunit A-like)
- LOC780697 (splicing factor U2af large subunit B-like)
- TraesCS5B03G0922900

MapMan bin: RNA processing > pre-mRNA splicing > U2-type-intron-specific major spliceosome > U2 small nuclear ribonucleoprotein particle (snRNP) > U2AF pre-RNA splicing auxiliary factor heterodimer
Identifier: 16.2.1.2.11
Parent bin: RNA processing > pre-mRNA splicing > U2-type-intron-specific major spliceosome > U2 small nuclear ribonucleoprotein particle (snRNP)
Child terms with annotated genes: RNA processing > pre-mRNA splicing > U2-type-intron-specific major spliceosome > U2 small nuclear ribonucleoprotein particle (snRNP) > U2AF pre-RNA splicing auxiliary factor heterodimer > small subunit U2AF1/U2AF35 (8); RNA processing > pre-mRNA splicing > U2-type-intron-specific major spliceosome > U2 small nuclear ribonucleoprotein particle (snRNP) > U2AF pre-RNA splicing auxiliary factor heterodimer > large subunit U2AF2/U2AF65 (9)
